Organism: Litomosoides sigmodontis. Proteins placed by automatic annotation (unreviewed entries).

Member: nicotinamide phosphoribosyltransferase (EC 2.4.2.12). Genes: NLS_LOCUS7259 (A0A3P6TWD2)
  beta-nicotinamide D-ribonucleotide + diphosphate = 5-phospho-alpha-D-ribose 1-diphosphate + nicotinamide + H(+) [RHEA:16149]

Pathway: FMN biosynthesis (cofactor biosynthesis) in Litomosoides sigmodontis.
